Organism: Capsella rubella

Inferred computationally, by protein orthology, from the curated rice pathway; names of forms and residue numbers follow that pathway's proteins.

Steps in order:

Step 1: Methionine adenosyltransferase
L-Met + ATP + H2O -> AdoMet + Pi + PPi
Location: cytosol
Catalysed by: Homologues of S-adenosylmethionine synthetase (LOC_OS05G04510.1), methionine adenosyltransferase activity (EC 2.5.1.6)
Where:
  L-Met = L-methionine zwitterion
  AdoMet = S-adenosyl-L-methionine zwitterion
  Homologues of S-adenosylmethionine synthetase (LOC_OS05G04510.1) = any of Carubv10013777m, Carubv10001138m, Carubv10023387m, Carubv10009376m
Follows, from another pathway: 5-methyltetrahydropteroyltriglutamate--homocysteine S-methyltransferase
Followed by: step 2

Step 2: 1-aminocyclopropane-1-carboxylate synthase
AdoMet -> 5'-methylthioadenosine + 1-aminocyclopropane-1-carboxylate
Location: cytosol
Catalysed by: aminocyclopropane carboxylate synthetase, 1-aminocyclopropane-1-carboxylate synthase activity (EC 4.4.1.14)
Where:
  5'-methylthioadenosine = 5'-S-methyl-5'-thioadenosine
  1-aminocyclopropane-1-carboxylate = 1-aminocyclopropanecarboxylic acid
  aminocyclopropane carboxylate synthetase = any of Homologues of aminocyclopropane carboxylate synthase (LOC_OS04G48850.1), Carubv10006315m, Homologues of aminocyclopropane carboxylase synthase (LOC_OS03G51740.1)
  Homologues of aminocyclopropane carboxylate synthase (LOC_OS04G48850.1) = any of Carubv10000800m, Carubv10018840m
  Homologues of aminocyclopropane carboxylase synthase (LOC_OS03G51740.1) = any of Carubv10000914m, Carubv10026345m, Carubv10004734m, Carubv10023122m, Carubv10019310m
Followed by: step 3
Leads on, in another pathway, to: Methylthioadenosine nucleosidase

Step 3: 1-aminocyclopropane-1-carboxylate oxidase
1-aminocyclopropane-1-carboxylate + AscH- + O2 -> CO2 + H2O + L-dehydro-ascorbate + ethylene + HCN
Location: cytosol
Catalysed by: Homologues of 1-aminocyclopropane-1-carboxylate oxidase protein (LOC_OS09G27820.1), 1-aminocyclopropane-1-carboxylate oxidase activity (EC 1.14.17.4)
Where:
  AscH- = L-ascorbate
  ethylene = ethene
  HCN = hydrogen cyanide
  Homologues of 1-aminocyclopropane-1-carboxylate oxidase protein (LOC_OS09G27820.1) = any of Carubv10020664m, Carubv10011493m, Carubv10009749m

Members (15): Carubv10000800m, Carubv10000914m, Carubv10001138m, Carubv10004734m, Carubv10006315m, Carubv10009376m, Carubv10009749m, Carubv10011493m, Carubv10013777m, Carubv10018840m, Carubv10019310m, Carubv10020664m, Carubv10023122m, Carubv10023387m, Carubv10026345m

These steps make up the pathway: Ethylene biosynthesis from methionine
Plant Reactome R-CRU-1119334; GO: ethylene biosynthetic process (GO:0009693)

Parent pathway: Ethylene biosynthesis and signaling